CTP biosynthesis via salvage pathway in Brevibacillus fortis

Class: Pyrimidine metabolism. Proteins placed by automatic annotation (unreviewed entries).

Sub-pathway: CTP from cytidine
Step 1 of 3: uridine/cytidine kinase (EC 2.7.1.48). Genes: udk (C7R93_13515, A0A2P7V739)
  uridine + ATP = UMP + ADP + H(+) [RHEA:16825]
  cytidine + ATP = CMP + ADP + H(+) [RHEA:24674]
